A KEGG organism pathway
Organism: Streptococcus viridans (Prokaryotes > Bacteria > Bacilli > Streptococcus)
Derived from the reference map by orthology, which does not show that the pathway is active here.

Reaction sequence 1 (genes listed for only part of it)
(1) Malonyl-[acyl-carrier protein] => Malonyl-[acp] methyl ester. Reaction R09543. No gene is listed for this step.
(2) Malonyl-[acp] methyl ester => 3-Ketoglutaryl-[acp] methyl ester. Malonyl-[acp] methyl ester + Malonyl-[acyl-carrier protein] <=> 3-Ketoglutaryl-[acp] methyl ester + CO2 + Acyl-carrier protein (R10115, EC 2.3.1.179). Catalysed by 3-oxoacyl-[acyl-carrier-protein] synthase II: fabF (NCTC3166_00450).
(3) 3-Ketoglutaryl-[acp] methyl ester => 3-Hydroxyglutaryl-[acp] methyl ester. 3-Ketoglutaryl-[acp] methyl ester + NADPH + H+ <=> 3-Hydroxyglutaryl-[acp] methyl ester + NADP+ (R10116, EC 1.1.1.100). Catalysed by 3-oxoacyl-[acyl-carrier protein] reductase: fabG (NCTC3166_00449), cpnA (NCTC3166_00639).
(4) 3-Hydroxyglutaryl-[acp] methyl ester => Enoylglutaryl-[acp] methyl ester. 3-Hydroxyglutaryl-[acp] methyl ester <=> Enoylglutaryl-[acp] methyl ester + H2O (R10117, EC 4.2.1.59). Catalysed by 3-hydroxyacyl-[acyl-carrier-protein] dehydratase: fabZ (NCTC3166_00452).
(5) Enoylglutaryl-[acp] methyl ester => Glutaryl-[acp] methyl ester. Reaction R10118. No gene is listed for this step.
(6) Glutaryl-[acp] methyl ester => 3-Ketopimeloyl-[acp] methyl ester. Glutaryl-[acp] methyl ester + Malonyl-[acyl-carrier protein] <=> 3-Ketopimeloyl-[acp] methyl ester + CO2 + Acyl-carrier protein (R10119, EC 2.3.1.179). Catalysed by 3-oxoacyl-[acyl-carrier-protein] synthase II: fabF.
(7) 3-Ketopimeloyl-[acp] methyl ester => 3-Hydroxypimeloyl-[acp] methyl ester. 3-Ketopimeloyl-[acp] methyl ester + NADPH + H+ <=> 3-Hydroxypimeloyl-[acp] methyl ester + NADP+ (R10120, EC 1.1.1.100). Catalysed by 3-oxoacyl-[acyl-carrier protein] reductase: fabG, cpnA.
(8) 3-Hydroxypimeloyl-[acp] methyl ester => Enoylpimeloyl-[acp] methyl ester. 3-Hydroxypimeloyl-[acp] methyl ester <=> Enoylpimeloyl-[acp] methyl ester + H2O (R10121, EC 4.2.1.59). Catalysed by 3-hydroxyacyl-[acyl-carrier-protein] dehydratase: fabZ.
(9) Enoylpimeloyl-[acp] methyl ester => Pimeloyl-[acyl-carrier protein] methyl ester. Reaction R10122. No gene is listed for this step.
(10) Pimeloyl-[acyl-carrier protein] methyl ester => Pimeloyl-[acyl-carrier protein]. Reaction R09725. No gene is listed for this step.

Further reactions
- Biotin => Biotinyl-5'-AMP. ATP + Biotin <=> Diphosphate + Biotinyl-5'-AMP (R01074, EC 6.3.4.15). Catalysed by BirA family transcriptional regulator, biotin operon repressor / biotin---[acetyl-CoA-carboxylase] ligase: birA (NCTC3166_00822).
- Biotinyl-5'-AMP => Holo-[carboxylase]. Biotinyl-5'-AMP + Apo-[carboxylase] <=> AMP + Holo-[carboxylase] (R05145, EC 6.3.4.15). Catalysed by BirA family transcriptional regulator, biotin operon repressor / biotin---[acetyl-CoA-carboxylase] ligase: birA.

The pathway described above: Biotin metabolism - Streptococcus viridans
KEGG pathway svf00780
Class: Metabolism > Metabolism of cofactors and vitamins

Biotin (vitamin H or vitamin B7) is the essential cofactor of biotin-dependent carboxylases, such as pyruvate carboxylase and acetyl-CoA carboxylase. Mammals cannot synthesize biotin, while in bacteria, fungi, and plants it is synthesized from pimelate thioester through different pathways. In E. coli and many organisms, pimelate thioester is derived from malonyl-ACP. The pathway starts with the methylation to malonyl-ACP methyl ester, followed by the fatty acid chain elongation cycle to form pimeloyl-ACP methyl ester, which is then demethylated to form pimeloyl-ACP. Pimeloyl-ACP is converted to biotin through the final four steps in the biotin bicyclic ring assembly, which are conserved among biotin-producing organisms. In B. subtilis, biotin is derived from pimeloyl-ACP formed by oxidative cleavage of long-chain acyl-ACPs. Some bacteria synthesize biotin from pimeloyl-CoA derived from pimelate. Biotin is covalently attached to biotin-dependent carboxylase by biotin protein ligase, also known as holocarboxylase synthase in mammals, to form an active holocarboxylase. After degradation of the biotinylated carboxylase into biocytin, it is further degraded by biotinidase to release free biotin, which is recycled in holocarboxylase synthesis. Biotin is catabolized by beta-oxidation of the valeric acid side chain or oxidation of sulfur in the heterocyclic ring.
